RNA polymerase - Nocardia vulneris
KEGG pathway nvu03020
Organism: Nocardia vulneris (Prokaryotes > Bacteria > Actinomycetota > Nocardia)
Projected from a reference pathway through KEGG orthologs, so not all of it need apply to this organism.
Only part of this genome's gene assignments is listed here.
Class: Genetic Information Processing > Transcription

Genes
* rpoZ (V7968_36035): DNA-directed RNA polymerase subunit omega [K03060; EC 2.7.7.6]
